# Riboflavin metabolism - Enterococcus lactis
KEGG pathway elac00740
Organism: Enterococcus lactis (Prokaryotes > Bacteria > Bacilli > Enterococcus)
Genes are placed on KEGG's reference pathway by orthology. The organism may not use every step.
Class: Metabolism > Metabolism of cofactors and vitamins

Riboflavin biosynthesis, plants and bacteria, GTP => riboflavin/FMN/FAD (module M00125, complete in this genome):
Step 1: GTP => 2,5-Diamino-6-(5-phospho-D-ribosylamino)pyrimidin-4(3H)-one. GTP + 4 H2O <=> Formate + 2,5-Diamino-6-(5-phospho-D-ribosylamino)pyrimidin-4(3H)-one + 2 Orthophosphate (R00425, EC 3.5.4.25). Catalysed by 3,4-dihydroxy 2-butanone 4-phosphate synthase / GTP cyclohydrolase II: I4Q40_00185.
Step 2: 2,5-Diamino-6-(5-phospho-D-ribosylamino)pyrimidin-4(3H)-one => 5-Amino-6-(5'-phosphoribosylamino)uracil. 2,5-Diamino-6-(5-phospho-D-ribosylamino)pyrimidin-4(3H)-one + H2O <=> 5-Amino-6-(5'-phosphoribosylamino)uracil + Ammonia (R03459, EC 3.5.4.26). Catalysed by diaminohydroxyphosphoribosylaminopyrimidine deaminase / 5-amino-6-(5-phosphoribosylamino)uracil reductase: ribD (I4Q40_00175).
Step 3: 5-Amino-6-(5'-phosphoribosylamino)uracil => 5-Amino-6-(5'-phospho-D-ribitylamino)uracil. 5-Amino-6-(5'-phospho-D-ribitylamino)uracil + NADP+ <=> 5-Amino-6-(5'-phosphoribosylamino)uracil + NADPH + H+ (R03458, EC 1.1.1.193). Catalysed by diaminohydroxyphosphoribosylaminopyrimidine deaminase / 5-amino-6-(5-phosphoribosylamino)uracil reductase: ribD.
Step 4: 5-Amino-6-(5'-phospho-D-ribitylamino)uracil => 5-Amino-6-(1-D-ribitylamino)uracil. 5-Amino-6-(5'-phospho-D-ribitylamino)uracil + H2O <=> 5-Amino-6-(1-D-ribitylamino)uracil + Orthophosphate (R07280, EC 3.1.3.104). Catalysed by 5-amino-6-(5-phospho-D-ribitylamino)uracil phosphatase: I4Q40_08875, I4Q40_11770.
Step 5: New starting compound: D-Ribulose 5-phosphate => L-3,4-Dihydroxybutan-2-one 4-phosphate. D-Ribulose 5-phosphate <=> L-3,4-Dihydroxybutan-2-one 4-phosphate + Formate (R07281, EC 4.1.99.12). Catalysed by 3,4-dihydroxy 2-butanone 4-phosphate synthase / GTP cyclohydrolase II: I4Q40_00185.
Step 6: 5-Amino-6-(1-D-ribitylamino)uracil + L-3,4-Dihydroxybutan-2-one 4-phosphate => 6,7-Dimethyl-8-(D-ribityl)lumazine. 5-Amino-6-(1-D-ribitylamino)uracil + L-3,4-Dihydroxybutan-2-one 4-phosphate <=> 6,7-Dimethyl-8-(D-ribityl)lumazine + 2 H2O + Orthophosphate (R04457, EC 2.5.1.78). Catalysed by 6,7-dimethyl-8-ribityllumazine synthase: I4Q40_00190.
Step 7: 6,7-Dimethyl-8-(D-ribityl)lumazine => Riboflavin. 2 6,7-Dimethyl-8-(D-ribityl)lumazine <=> Riboflavin + 5-Amino-6-(1-D-ribitylamino)uracil (R00066, EC 2.5.1.9). Catalysed by riboflavin synthase: I4Q40_00180.
Step 8: Riboflavin => FMN. ATP + Riboflavin <=> ADP + FMN (R00549, EC 2.7.1.26). Catalysed by riboflavin kinase / FMN adenylyltransferase: ribF (I4Q40_05260).
Step 9: FMN => FAD. ATP + FMN <=> Diphosphate + FAD (R00161, EC 2.7.7.2). Catalysed by riboflavin kinase / FMN adenylyltransferase: ribF.

Further reactions:
Dimethylallyl diphosphate => Dimethylallyl phosphate. Dimethylallyl diphosphate + H2O <=> Dimethylallyl phosphate + Orthophosphate (R12896, EC 3.6.1.-). Catalysed by ADP-ribose diphosphatase: I4Q40_02755.

Modules complete in this genome:
Riboflavin biosynthesis, plants and bacteria, GTP => riboflavin/FMN/FAD (M00125)
